Organism: Halorubrum saccharovorum DSM 1137. Proteins placed by automatic annotation (unreviewed entries).

Member: pyridoxal 5'-phosphate synthase (glutamine hydrolyzing) (EC 4.3.3.6). Genes: pdxS (C471_05104, M0E2K3)
  aldehydo-D-ribose 5-phosphate + D-glyceraldehyde 3-phosphate + L-glutamine = pyridoxal 5'-phosphate + L-glutamate + phosphate + 3 H2O + H(+) [RHEA:31507]
Member: pyridoxal 5'-phosphate synthase (glutamine hydrolyzing) (EC 4.3.3.6); glutaminase (EC 3.5.1.2). Genes: pdxT (C471_11531, M0DQH5)
  aldehydo-D-ribose 5-phosphate + D-glyceraldehyde 3-phosphate + L-glutamine = pyridoxal 5'-phosphate + L-glutamate + phosphate + 3 H2O + H(+) [RHEA:31507]
  L-glutamine + H2O = L-glutamate + NH4(+) [RHEA:15889]

Pathway: pyridoxal 5'-phosphate biosynthesis (cofactor biosynthesis) in Halorubrum saccharovorum DSM 1137.
